Pathway: Porphyrin metabolism - Sarcophilus harrisii (Tasmanian devil)
KEGG pathway shr00860
Organism: Sarcophilus harrisii (Tasmanian devil) (Eukaryotes > Animals > Mammals > other Metatheria)
The steps and any description are KEGG's general ones. This genome's genes are matched to them by orthology.
Class: Metabolism > Metabolism of cofactors and vitamins

Porphyrins are a group of chemical compounds with the backbone ring structure consisting of four linked pyrrole units. Metal complexes of porphyrins, as well as those of corrinoids with the one-carbon shorter ring structure, play important biological roles. They include iron-containing heme, magnesium-containing chlorophyll, nickel-containing coenzyme F430 and cobalt-containing cobamide (such as vitamin B12 coenzyme) as shown in this map.

## Heme biosynthesis, plants and bacteria, glutamate => heme (module M00121, partly present)
1. L-Glutamate => L-Glutamyl-tRNA(Glu). tRNA(Glu) + L-Glutamate + ATP <=> L-Glutamyl-tRNA(Glu) + Diphosphate + AMP (R05578, EC 6.1.1.17). Catalysed by glutamyl-tRNA synthetase: EARS2 (100929468); bifunctional glutamyl/prolyl-tRNA synthetase: EPRS1 (100916728).
2. L-Glutamyl-tRNA(Glu) => (S)-4-Amino-5-oxopentanoate. Reaction R04109. No gene is listed for this step.
3. (S)-4-Amino-5-oxopentanoate => 5-Aminolevulinate. Reaction R02272. No gene is listed for this step.
4. 5-Aminolevulinate => Porphobilinogen. 2 5-Aminolevulinate <=> Porphobilinogen + 2 H2O (R00036, EC 4.2.1.24). Catalysed by porphobilinogen synthase: ALAD (100926706).
5. Porphobilinogen => Hydroxymethylbilane. 4 Porphobilinogen + H2O <=> Hydroxymethylbilane + 4 Ammonia (R00084, EC 2.5.1.61). Catalysed by hydroxymethylbilane synthase: HMBS (100922456).
6. Hydroxymethylbilane => Uroporphyrinogen III. Hydroxymethylbilane <=> Uroporphyrinogen III + H2O (R03165, EC 4.2.1.75). Catalysed by uroporphyrinogen-III synthase: UROS (100933602).
7. Uroporphyrinogen III => Coproporphyrinogen III. Reaction R03197. No gene is listed for this step.
8. Coproporphyrinogen III => Protoporphyrinogen IX. Coproporphyrinogen III + Oxygen <=> Protoporphyrinogen IX + 2 CO2 + 2 H2O (R03220, EC 1.3.3.3). Catalysed by coproporphyrinogen III oxidase: CPOX (100923430).
9. Protoporphyrinogen IX => Protoporphyrin. Protoporphyrinogen IX + 3 Oxygen <=> Protoporphyrin + 3 Hydrogen peroxide (R03222, EC 1.3.3.4). Catalysed by protoporphyrinogen/coproporphyrinogen III oxidase: PPOX (100922477).
10. Protoporphyrin => Heme. Protoporphyrin + Fe2+ <=> Heme + 2 H+ (R00310, EC 4.98.1.1). Catalysed by protoporphyrin/coproporphyrin ferrochelatase: FECH (100923134).

## Heme biosynthesis, bacteria, glutamyl-tRNA => coproporphyrin III => heme (module M00926, partly present)
1. L-Glutamyl-tRNA(Glu) => (S)-4-Amino-5-oxopentanoate. Reaction R04109. No gene is listed for this step.
2. (S)-4-Amino-5-oxopentanoate => 5-Aminolevulinate. Reaction R02272. No gene is listed for this step.
3. 5-Aminolevulinate => Porphobilinogen. Reaction R00036 (ALAD), as in step 4 of module M00121.
4. Porphobilinogen => Hydroxymethylbilane. Reaction R00084 (HMBS), as in step 5 of module M00121.
5. Hydroxymethylbilane => Uroporphyrinogen III. Reaction R03165 (UROS), as in step 6 of module M00121.
6. Uroporphyrinogen III => Coproporphyrinogen III. Reaction R03197. No gene is listed for this step.
7. Coproporphyrinogen III => Coproporphyrin III. Coproporphyrinogen III + 3 Oxygen <=> Coproporphyrin III + 3 Hydrogen peroxide (R04178, EC 1.3.3.15). Catalysed by protoporphyrinogen/coproporphyrinogen III oxidase: PPOX.
8. Coproporphyrin III => Fe-coproporphyrin III. Fe-coproporphyrin III + 2 H+ <=> Coproporphyrin III + Fe2+ (R11329, EC 4.99.1.9). Catalysed by protoporphyrin/coproporphyrin ferrochelatase: FECH.
9. Fe-coproporphyrin III => Heme. Reaction R11522. No gene is listed for this step.

## Further reactions
- Cob(II)yrinate a,c diamide => Adenosyl cobyrinate a,c diamide. 2 ATP + 2 Cob(II)yrinate a,c diamide + [Reduced NADPH---hemoprotein reductase] <=> 2 Triphosphate + 2 Adenosyl cobyrinate a,c diamide + [Oxidized NADPH---hemoprotein reductase] (R12184, EC 2.5.1.17). Catalysed by cob(I)alamin adenosyltransferase: MMAB (100928950).
- Glycine => 5-Aminolevulinate. Succinyl-CoA + Glycine <=> 5-Aminolevulinate + CoA + CO2 (R00830, EC 2.3.1.37). Catalysed by 5-aminolevulinate synthase: ALAS2 (100924960), ALAS1 (100931559).
- Cob(I)yrinate a,c diamide => Adenosyl cobyrinate a,c diamide. Cob(I)yrinate a,c diamide + ATP <=> Adenosyl cobyrinate a,c diamide + Triphosphate (R05220, EC 2.5.1.17). Catalysed by cob(I)alamin adenosyltransferase: MMAB.
- Heme <=> Biliverdin + Fe2+. Heme + 3 [Reduced NADPH---hemoprotein reductase] + 3 Oxygen <=> Biliverdin + CO + Fe2+ + 3 [Oxidized NADPH---hemoprotein reductase] + 3 H2O (R00311, EC 1.14.14.18). Catalysed by heme oxygenase 1: HMOX1 (100925365); heme oxygenase 2: HMOX2 (100928954).
- Fe2+ => Fe3+. Oxygen + 4 Fe2+ + 4 H+ <=> 4 Fe3+ + 2 H2O (R00078, EC 1.16.3.1). Catalysed by ferritin heavy chain: FTHL17 (100921504), 105749379, FTH1 (116419734); ceruloplasmin: 100926221, 100926484; ferritin light chain: FTL (100920556); hephaestin: HEPHL1 (100923592), HEPH (100935005); frataxin: FXN (100925413).
- Biliverdin => Bilirubin. Bilirubin + NAD+ <=> Biliverdin + NADH + H+ (R02391, EC 1.3.1.24). Catalysed by biliverdin reductase: BLVRA (100915926); biliverdin reductase / flavin reductase: BLVRB (100930351).
- Bilirubin => Bilirubin beta-diglucuronide. 2 UDP-glucuronate + Bilirubin <=> 2 UDP + Bilirubin beta-diglucuronide (R02389, EC 2.4.1.17). Catalysed by glucuronosyltransferase: 100914496, 100916465, 100919527.
- Bilirubin beta-diglucuronide => D-Urobilinogen. Bilirubin beta-diglucuronide + 2 H2O + 3 Reduced acceptor <=> D-Urobilinogen + 2 D-Glucuronate + 3 Acceptor (R04979, EC 3.2.1.31). Catalysed by beta-glucuronidase: GUSB (100915951).
- Biliverdin => Bilirubin. Bilirubin + NADP+ <=> Biliverdin + NADPH + H+ (R02393, EC 1.3.1.24). Catalysed by biliverdin reductase: BLVRA; biliverdin reductase / flavin reductase: BLVRB.
- Heme => Cytochrome c. Cytochrome c <=> Apocytochrome c + Heme (R02480, EC 4.4.1.17). Catalysed by cytochrome c heme-lyase: 100924913, 116421065.
- Heme => Heme O. Heme + H2O + trans,trans-Farnesyl diphosphate <=> Heme O + Diphosphate (R07411, EC 2.5.1.141). Catalysed by heme o synthase: 100930365.
- Heme O => Heme A. Heme O + H2O + 2 Acceptor <=> Heme A + 2 Reduced acceptor (R07412, EC 1.17.99.9). Catalysed by heme a synthase: COX15 (100925550).
- Cob(I)alamin => Cobamide coenzyme. ATP + Cob(I)alamin <=> Triphosphate + Cobamide coenzyme (R01492, EC 2.5.1.17). Catalysed by cob(I)alamin adenosyltransferase: MMAB.
- Cobinamide => Adenosyl cobinamide. ATP + Cobinamide <=> Triphosphate + Adenosyl cobinamide (R07268, EC 2.5.1.17). Catalysed by cob(I)alamin adenosyltransferase: MMAB.

## Compounds on the reference map, across all species
L-Glutamate; Heme; Glycine; L-Threonine; Cobamide coenzyme; 5-Aminolevulinate; Bilirubin; Biliverdin; Cytochrome c; Cob(II)alamin; Siroheme; Cob(I)alamin; Porphobilinogen; Aquacob(III)alamin; Hydroxymethylbilane; Uroporphyrinogen III; Protoporphyrinogen IX; Hemoglobin; Chlorophyllide; Protoporphyrin; Precorrin 2; Uroporphyrin III; 4,5-Dioxopentanoate; Cyanocobalamin; Protochlorophyllide; L-Glutamyl-tRNA(Glu); Transferrin[Fe(II)]2; Dimethylbenzimidazole; Transferrin[Fe(III)]2; (R)-1-Aminopropan-2-ol; Coproporphyrinogen III; Aminoimidazole ribotide; Magnesium protoporphyrin; (S)-4-Amino-5-oxopentanoate; D-1-Aminopropan-2-ol O-phosphate; Magnesium protoporphyrin monomethyl ester; N1-(5-Phospho-alpha-D-ribosyl)-5,6-dimethylbenzimidazole; Chlorophyll a; Chlorophyll b; Uroporphyrinogen I; Uroporphyrin I; Coproporphyrinogen I; Coproporphyrin I; Coproporphyrin III; Precorrin 3A; Cobyrinate; Cobinamide; alpha-Ribazole; Coenzyme F430; Sirohydrochlorin; Apoferritin; Apotransferrin; Oxyhemoglobin; Myoglobin; Cytochrome a; Catalase; Peroxidase; (3Z)-Phycocyanobilin; Bilirubin beta-diglucuronide; L-Urobilinogen; I-Urobilinogen; D-Urobilinogen; L-Urobilin; Urobilin; D-Urobilin; Pheophytin a; Bacteriopheophytin; (3Z)-Phycoerythrobilin; (3Z)-Phytochromobilin; Precorrin 6Y; Precorrin 6X; Hydrogenobyrinate; Precorrin 3B; Precorrin 4; Precorrin 8X; Precorrin 5; Hydrogenobyrinate a,c diamide; Cob(II)yrinate a,c diamide; Cob(I)yrinate a,c diamide; Adenosyl cobyrinate a,c diamide; Adenosyl cobyrinate hexaamide; Adenosyl cobinamide; Adenosyl cobinamide phosphate; Adenosine-GDP-cobinamide; Bacteriochlorophyll a; Bacteriochlorophyll b; Cobalt-sirohydrochlorin; Cobalt-precorrin 4; Cobalt-precorrin 6; Cobalt-dihydro-precorrin 6; Cobalt-precorrin 8; 15,16-Dihydrobiliverdin; 13(1)-Hydroxy-magnesium-protoporphyrin IX 13-monomethyl ester; 13(1)-Oxo-magnesium-protoporphyrin IX 13-monomethyl ester; Divinylprotochlorophyllide; Divinyl chlorophyllide a; Divinylchlorophyll a; Zn-Bacteriochlorophyll a; L-Threonine O-3-phosphate; Fe2+; Fe3+; Heme A; Heme O; Cobalt-precorrin 5A; Cobalt-precorrin 5B; Cobalt-precorrin 7; 7(1)-Hydroxychlorophyllide a; Chlorophyllide b; Cobalt-factor III; Pheophorbide a; Red chlorophyll catabolite; Pyropheophorbide a; Primary fluorescent chlorophyll catabolite; 7(1)-Hydroxychlorophyll a; 3-Vinylbacteriochlorophyllide a; 3-Hydroxyethylbacteriochlorophyllide a; 3-Hydroxyethylchlorophyllide a; Bacteriochlorophyllide a; Bacteriochlorophyllide b; 8-Ethyl-12-methyl-3-vinylbacteriochlorophyllide d; Bacteriochlorophyllide d; Bacteriochlorophyllide c; Bacteriochlorophyll d; Bacteriochlorophyll c; Ferritin; 5-Oxo-delta-bilirubin; Geranylgeranyl bacteriochlorophyllide a; Fe-coproporphyrin III; 8,12-Diethyl-3-vinylbacteriochlorophyllide d; 12-Ethyl-8-propyl-3-vinylbacteriochlorophyllide d; 12-Ethyl-8-isobutyl-3-vinylbacteriochlorophyllide d; 8-Ethyl-12-methylbacteriochlorophyllide d; 8,12-Diethylbacteriochlorophyllide d; 12-Ethyl-8-propylbacteriochlorophyllide d; 12-Ethyl-8-isobutylbacteriochlorophyllide d; Geranylgeranyl bacteriochlorophyllide b; Nickel-sirohydrochlorin; Nickel-sirohydrochlorin a,c-diamide; 15,17(3)-Seco-F430-17(3)-acid; Bacteriochlorophyllide e; Biliverdin-IX-delta; Biliverdin-IX-beta; 5-Hydroxybenzimidazole; 12,18-Didecarboxysiroheme; Dihydro-heme d1; Heme d1; 5-Methoxybenzimidazole; 5-Methoxy-6-methylbenzimidazole

## Related pathways
- Purine metabolism; Alanine, aspartate and glutamate metabolism; Glycine, serine and threonine metabolism; Riboflavin metabolism
